MapMan bin: Secondary metabolism > terpenoids > carotenoid biosynthesis > carotenes
Species: Secale cereale
Database: MapMan bin assignment (PLAZA 5.0)
Identifier: 9.1.6.1
Parent bin: Secondary metabolism > terpenoids > carotenoid biosynthesis
Child terms with annotated genes: Secondary metabolism > terpenoids > carotenoid biosynthesis > carotenes > phytoene synthase (PSY) (4); Secondary metabolism > terpenoids > carotenoid biosynthesis > carotenes > phytoene desaturase (PDS) (1); Secondary metabolism > terpenoids > carotenoid biosynthesis > carotenes > zeta-carotene desaturase (ZDS) (1); Secondary metabolism > terpenoids > carotenoid biosynthesis > carotenes > lycopene epsilon cyclase (LCY-e) (1); Secondary metabolism > terpenoids > carotenoid biosynthesis > carotenes > lycopene beta cyclase (LCY-b) (1); Secondary metabolism > terpenoids > carotenoid biosynthesis > carotenes > carotenoid isomerase (CrtISO) (1)

Secondary metabolism > terpenoids > carotenoid biosynthesis > carotenes > phytoene synthase (PSY) (4):
GWHGASIY036039 GWHGASIY025839 GWHGASIY027895 GWHGASIY036120

Secondary metabolism > terpenoids > carotenoid biosynthesis > carotenes > phytoene desaturase (PDS) (1):
GWHGASIY008205

Secondary metabolism > terpenoids > carotenoid biosynthesis > carotenes > zeta-carotene desaturase (ZDS) (1):
GWHGASIY008094

Secondary metabolism > terpenoids > carotenoid biosynthesis > carotenes > lycopene epsilon cyclase (LCY-e) (1):
GWHGASIY015020

Secondary metabolism > terpenoids > carotenoid biosynthesis > carotenes > lycopene beta cyclase (LCY-b) (1):
- GWHGASIY031633

Secondary metabolism > terpenoids > carotenoid biosynthesis > carotenes > carotenoid isomerase (CrtISO) (1):
GWHGASIY000759
